Organism: Williamsia sterculiae. Proteins placed by automatic annotation (unreviewed entries).

Other members. Genes: SAMN05445060_1460 (A0A1N7EM93)

Pathway: GDP-alpha-D-mannose biosynthesis (nucleotide-sugar biosynthesis) in Williamsia sterculiae.
